Organism: Vanilla planifolia
Source: MapMan bin assignment (PLAZA 5.0)

Genes assigned to this bin (2):
- HPP92_001041
- HPP92_019555

MapMan bin: Protein translocation > mitochondrion > inner mitochondrion membrane TIM translocation system > component Pam18
Identifier: 23.2.3.2
Parent bin: Protein translocation > mitochondrion > inner mitochondrion membrane TIM translocation system
